RNA biosynthesis > transcriptional regulation > C2C2 transcription factor superfamily > transcription factor (DOF)
Carpinus fangiana, MapMan bin assignment (PLAZA 5.0)

Identifier: 15.5.1.5
Parent bin: RNA biosynthesis > transcriptional regulation > C2C2 transcription factor superfamily

Genes assigned to this bin (22):
Cfa003604, Cfa000506, Cfa011486, Cfa017399, Cfa007571, Cfa001487, Cfa000607, Cfa018487, Cfa017733, Cfa011375, Cfa003963, Cfa000406, Cfa018933, Cfa000505, Cfa020043, Cfa003777, Cfa006860, Cfa008968, Cfa011949, Cfa018347, Cfa016203, Cfa019135
